Organism: Polycladomyces abyssicola JIR-001, genome GCF_018326425.1 (Bacilli); 1 of 18 orthologous groups of one pathway present.

- TraF, Type IV secretion/DNA transfer system protease TraF (COG4959): KI215_RS03210 (WP_212774145.1, 163 aa)
Not found in this genome: VirB1 (COG6031), VirB2 (COG3838), VirB3 (COG3702), VirB4 (COG3451), VirB5 (COG6032), VirB6 (COG3704), VirB7 (COG6033), VirB8 (COG3736), VirB9 (COG3504), VirB10 (COG2948), VirB11 (COG0630), VirD2 (COG3843), VirD4 (COG3505), VirJ (COG3946), TrbD (COG5268), TrbF (COG3701), TrbL (COG3846)

Pathway or system: Type IV secretion system.
